# Inositol phosphate metabolism - Anguilla rostrata (American eel)
KEGG pathway arot00562
Organism: Anguilla rostrata (American eel) (Eukaryotes > Animals > Fishes > other Teleostei)
Derived from the reference map by orthology, which does not show that the pathway is active here.
Class: Metabolism > Carbohydrate metabolism

Inositol phosphate metabolism, PI=> PIP2 => Ins(1,4,5)P3 => Ins(1,3,4,5)P4 (module M00130, complete in this genome):
1) 1-Phosphatidyl-D-myo-inositol => 1-Phosphatidyl-1D-myo-inositol 4-phosphate. ATP + 1-Phosphatidyl-D-myo-inositol <=> ADP + 1-Phosphatidyl-1D-myo-inositol 4-phosphate (R03361, EC 2.7.1.67). Catalysed by phosphatidylinositol 4-kinase A: pi4kab (135233694), 135238971; phosphatidylinositol 4-kinase type 2: 135244796, pi4k2a (135247425), pi4k2b (135254439), 135259956; phosphatidylinositol 4-kinase B: 135261837, pi4kb (135263739).
2) 1-Phosphatidyl-1D-myo-inositol 4-phosphate => 1-Phosphatidyl-D-myo-inositol 4,5-bisphosphate. ATP + 1-Phosphatidyl-1D-myo-inositol 4-phosphate <=> ADP + 1-Phosphatidyl-D-myo-inositol 4,5-bisphosphate (R03469, EC 2.7.1.68). Catalysed by 1-phosphatidylinositol-4-phosphate 5-kinase: pip5k1bb (135233396), 135239627, pip5k1ca (135253003), pip5k1aa (135261867), 135264702; phosphatidylinositol-4-phosphate 5-kinase-like protein 1: 135265060.
3) 1-Phosphatidyl-D-myo-inositol 4,5-bisphosphate => D-myo-Inositol 1,4,5-trisphosphate. 1-Phosphatidyl-D-myo-inositol 4,5-bisphosphate + H2O <=> D-myo-Inositol 1,4,5-trisphosphate + 1,2-Diacyl-sn-glycerol (R03435, EC 3.1.4.11). Catalysed by phosphatidylinositol phospholipase C, gamma-1: plcg1 (135234221), 135254174; phosphatidylinositol phospholipase C, delta: 135240846, 135244163, plcd1a (135252678), 135260946; phosphatidylinositol phospholipase C, beta: plcb2 (135250048), plcb3 (135251554), plcb1 (135252650), plcb4a (135252662), 135257721, 135257722; phosphatidylinositol phospholipase C, gamma-2: plcg2 (135254915); phosphatidylinositol phospholipase C, epsilon: 135244567, plce1 (135245966); phosphatidylinositol phospholipase C, zeta: 135259023; phosphatidylinositol phospholipase C, eta: plch2a (135233867), plch1 (135236943), 135237124.
4) D-myo-Inositol 1,4,5-trisphosphate => 1D-myo-Inositol 1,3,4,5-tetrakisphosphate. ATP + D-myo-Inositol 1,4,5-trisphosphate <=> ADP + 1D-myo-Inositol 1,3,4,5-tetrakisphosphate (R03433, EC 2.7.1.127). Catalysed by 1D-myo-inositol-triphosphate 3-kinase: itpkcb (135235651), itpka (135255597), itpkb (135257455).

Inositol phosphate metabolism, Ins(1,3,4,5)P4 => Ins(1,3,4)P3 => myo-inositol (module M00131, complete in this genome):
1) 1D-myo-Inositol 1,3,4,5-tetrakisphosphate => 1D-myo-Inositol 1,3,4-trisphosphate. 1D-myo-Inositol 1,3,4,5-tetrakisphosphate + H2O <=> 1D-myo-Inositol 1,3,4-trisphosphate + Orthophosphate (R03430, EC 3.1.3.56). Catalysed by inositol polyphosphate 5-phosphatase INPP5A: inpp5a (135244418), inpp5l (135261319); inositol polyphosphate 5-phosphatase INPP5J/K: 135239657, inpp5kb (135263437), 135264700.
2) 1D-myo-Inositol 1,3,4-trisphosphate => D-myo-Inositol 3,4-bisphosphate. 1D-myo-Inositol 1,3,4-trisphosphate + H2O <=> D-myo-Inositol 3,4-bisphosphate + Orthophosphate (R03427, EC 3.1.3.57). Catalysed by inositol polyphosphate 1-phosphatase: inpp1 (135238543), 135250392.
3) D-myo-Inositol 3,4-bisphosphate => 1D-myo-Inositol 3-phosphate. D-myo-Inositol 3,4-bisphosphate + H2O <=> 1D-myo-Inositol 3-phosphate + Orthophosphate (R04372, EC 3.1.3.66). Catalysed by inositol polyphosphate-4-phosphatase: inpp4aa (135241456), 135250319, inpp4b (135260129).
4) 1D-myo-Inositol 3-phosphate => myo-Inositol. 1D-myo-Inositol 3-phosphate + H2O <=> myo-Inositol + Orthophosphate (R01187, EC 3.1.3.25). Catalysed by myo-inositol-1(or 4)-monophosphatase: 135252665, 135260708.

Inositol phosphate metabolism, Ins(1,3,4)P3 => phytate (module M00132, complete in this genome):
1) 1D-myo-Inositol 1,3,4-trisphosphate => 1D-myo-Inositol 1,3,4,6-tetrakisphosphate. Reaction R03429. No gene is listed for this step.
2) 1D-myo-Inositol 1,3,4,6-tetrakisphosphate => 1D-myo-Inositol 1,3,4,5,6-pentakisphosphate. ATP + 1D-myo-Inositol 1,3,4,6-tetrakisphosphate <=> ADP + 1D-myo-Inositol 1,3,4,5,6-pentakisphosphate (R03478, EC 2.7.1.140). Catalysed by inositol-polyphosphate multikinase: 135244954, ipmkb (135246576).
3) 1D-myo-Inositol 1,3,4,5,6-pentakisphosphate => Phytic acid. Phytic acid + ADP <=> 1D-myo-Inositol 1,3,4,5,6-pentakisphosphate + ATP (R05202, EC 2.7.1.158). Catalysed by inositol-pentakisphosphate 2-kinase: ippk (135238190).

Further reactions:
- 1-Phosphatidyl-D-myo-inositol => Inositol 1-phosphate. 1-Phosphatidyl-D-myo-inositol + H2O <=> Inositol 1-phosphate + 1,2-Diacyl-sn-glycerol (R03332, EC 3.1.4.11, 4.6.1.13). Catalysed by phosphatidylinositol phospholipase C, gamma-1: plcg1, 135254174; 1-phosphatidylinositol phosphodiesterase: si:dkey-266f7.9 (135261854); phosphatidylinositol phospholipase C, delta: 135240846, 135244163, plcd1a, 135260946; phosphatidylinositol phospholipase C, beta: plcb2, plcb3, plcb1, plcb4a, 135257721, 135257722; phosphatidylinositol phospholipase C, gamma-2: plcg2; phosphatidylinositol phospholipase C, epsilon: 135244567, plce1; phosphatidylinositol phospholipase C, zeta: 135259023; phosphatidylinositol phospholipase C, eta: plch2a, plch1, 135237124.
- Inositol 1-phosphate => myo-Inositol. Inositol 1-phosphate + H2O <=> myo-Inositol + Orthophosphate (R01185, EC 3.1.3.25). Catalysed by myo-inositol-1(or 4)-monophosphatase: 135252665, 135260708.
- 3-Oxopropanoate => Acetyl-CoA. 3-Oxopropanoate + CoA + NAD+ <=> Acetyl-CoA + CO2 + NADH + H+ (R00705, EC 1.2.1.18, 1.2.1.27). Catalysed by malonate-semialdehyde dehydrogenase (acetylating) / methylmalonate-semialdehyde dehydrogenase: aldh6a1 (135251315).
- 3-Oxopropanoate => Acetyl-CoA. 3-Oxopropanoate + CoA + NADP+ <=> Acetyl-CoA + CO2 + NADPH + H+ (R00706, EC 1.2.1.18). Catalysed by malonate-semialdehyde dehydrogenase (acetylating) / methylmalonate-semialdehyde dehydrogenase: aldh6a1.
- Glycerone phosphate => D-Glyceraldehyde 3-phosphate. D-Glyceraldehyde 3-phosphate <=> Glycerone phosphate (R01015, EC 5.3.1.1). Catalysed by triosephosphate isomerase (TIM): tpi1b (135240800), 135261542.
- myo-Inositol => D-Glucuronate. myo-Inositol + Oxygen <=> D-Glucuronate + H2O (R01184, EC 1.13.99.1). Catalysed by inositol oxygenase: miox (135245488).
- myo-Inositol => 1-Phosphatidyl-D-myo-inositol. CDP-diacylglycerol + myo-Inositol <=> CMP + 1-Phosphatidyl-D-myo-inositol (R01802, EC 2.7.8.11). Catalysed by CDP-diacylglycerol--inositol 3-phosphatidyltransferase: cdipt (135249240).
- 1-Phosphatidyl-D-myo-inositol => 1-Phosphatidyl-1D-myo-inositol 3-phosphate. ATP + 1-Phosphatidyl-D-myo-inositol <=> ADP + 1-Phosphatidyl-1D-myo-inositol 3-phosphate (R03362, EC 2.7.1.137, 2.7.1.154). Catalysed by phosphatidylinositol 3-kinase: pik3c3 (135259383); phosphatidylinositol-4-phosphate 3-kinase: pik3c2b (135237186), 135242644, pik3c2a (135255591), pik3c2g (135259022).
- 1-Phosphatidyl-1D-myo-inositol 3-phosphate => 1-Phosphatidyl-D-myo-inositol. 1-Phosphatidyl-1D-myo-inositol 3-phosphate + H2O <=> 1-Phosphatidyl-D-myo-inositol + Orthophosphate (R03363, EC 3.1.3.64, 3.1.3.67). Catalysed by myotubularin: mtm1 (135251226), 135262347; phosphatidylinositol-3,4,5-trisphosphate 3-phosphatase and dual-specificity protein phosphatase PTEN: 135245003, ptenb (135246364).
- Phosphatidylinositol-3,4,5-trisphosphate => 1-Phosphatidyl-D-myo-inositol 4,5-bisphosphate. Phosphatidylinositol-3,4,5-trisphosphate + H2O <=> 1-Phosphatidyl-D-myo-inositol 4,5-bisphosphate + Orthophosphate (R04513, EC 3.1.3.67). Catalysed by phosphatidylinositol-3,4,5-trisphosphate 3-phosphatase and dual-specificity protein phosphatase PTEN: 135245003, ptenb.
- 1-Phosphatidyl-D-myo-inositol 4,5-bisphosphate => 1-Phosphatidyl-1D-myo-inositol 4-phosphate. 1-Phosphatidyl-D-myo-inositol 4,5-bisphosphate + H2O <=> 1-Phosphatidyl-1D-myo-inositol 4-phosphate + Orthophosphate (R04404, EC 3.1.3.36). Catalysed by inositol polyphosphate 5-phosphatase INPP5B/F: ocrl (135251638), inpp5b (135260139), 135262986; inositol polyphosphate 5-phosphatase INPP5E: inpp5e (135240036); synaptojanin: 135236046, synj1 (135264041).
- 1-Phosphatidyl-1D-myo-inositol 4-phosphate => 1-Phosphatidyl-1D-myo-inositol 3,4-bisphosphate. ATP + 1-Phosphatidyl-1D-myo-inositol 4-phosphate <=> ADP + 1-Phosphatidyl-1D-myo-inositol 3,4-bisphosphate (R05795, EC 2.7.1.154). Catalysed by phosphatidylinositol-4-phosphate 3-kinase: pik3c2b, 135242644, pik3c2a, pik3c2g.
- 1-Phosphatidyl-1D-myo-inositol 3,4-bisphosphate => 1-Phosphatidyl-1D-myo-inositol 3-phosphate. 1-Phosphatidyl-1D-myo-inositol 3,4-bisphosphate + H2O <=> 1-Phosphatidyl-1D-myo-inositol 3-phosphate + Orthophosphate (R07299, EC 3.1.3.66). Catalysed by inositol polyphosphate-4-phosphatase: inpp4aa, 135250319, inpp4b.
- 1-Phosphatidyl-1D-myo-inositol 3-phosphate => 1-Phosphatidyl-1D-myo-inositol 3,5-bisphosphate. ATP + 1-Phosphatidyl-1D-myo-inositol 3-phosphate <=> ADP + 1-Phosphatidyl-1D-myo-inositol 3,5-bisphosphate (R05802, EC 2.7.1.150). Catalysed by 1-phosphatidylinositol-3-phosphate 5-kinase: pikfyve (135251967).
- 1-Phosphatidyl-1D-myo-inositol 3,5-bisphosphate => 1-Phosphatidyl-1D-myo-inositol 5-phosphate. 1-Phosphatidyl-1D-myo-inositol 3,5-bisphosphate + H2O <=> 1-Phosphatidyl-1D-myo-inositol 5-phosphate + Orthophosphate (R10928, EC 3.1.3.95). Catalysed by myotubularin: mtm1, 135262347; myotubularin-related protein 1/2: 135235770, mtmr1a (135251227), mtmr2 (135263146); myotubularin-related protein 3/4: 135240196, mtmr4 (135263815), mtmr3 (135265012); myotubularin-related protein 6/7/8: mtmr6 (135254120), mtmr7b (135254594), mtmr7a (135260005), mtmr8 (135262926); myotubularin-related protein 14: mtmr14 (135237869).
- 1-Phosphatidyl-1D-myo-inositol 5-phosphate => 1-Phosphatidyl-D-myo-inositol 4,5-bisphosphate. ATP + 1-Phosphatidyl-1D-myo-inositol 5-phosphate <=> ADP + 1-Phosphatidyl-D-myo-inositol 4,5-bisphosphate (R05803, EC 2.7.1.149). Catalysed by 1-phosphatidylinositol-5-phosphate 4-kinase: pip4k2ca (135234681), 135237363, pip4k2aa (135252636), pip4k2ab (135260914).
- 1-Phosphatidyl-D-myo-inositol 4,5-bisphosphate => Phosphatidylinositol-3,4,5-trisphosphate. ATP + 1-Phosphatidyl-D-myo-inositol 4,5-bisphosphate <=> ADP + Phosphatidylinositol-3,4,5-trisphosphate (R04545, EC 2.7.1.153). Catalysed by phosphatidylinositol-4,5-bisphosphate 3-kinase catalytic subunit alpha/beta/delta: pik3cb (135237013), pik3cd (135237305), zgc:158659 (135251534), 135252166, 135256812; phosphatidylinositol-4,5-bisphosphate 3-kinase catalytic subunit gamma: si:rp71-17i16.5 (135234041), pik3cg (135259007).
- Phosphatidylinositol-3,4,5-trisphosphate => 1-Phosphatidyl-1D-myo-inositol 3,4-bisphosphate. Phosphatidylinositol-3,4,5-trisphosphate + H2O <=> 1-Phosphatidyl-1D-myo-inositol 3,4-bisphosphate + Orthophosphate (R09827, EC 3.1.3.36, 3.1.3.86). Catalysed by inositol polyphosphate 5-phosphatase INPP5B/F: ocrl, inpp5b, 135262986; phosphatidylinositol-3,4,5-trisphosphate 5-phosphatase 1: inpp5d (135252547); phosphatidylinositol-3,4,5-trisphosphate 5-phosphatase 2: inppl1a (135235806), inppl1b (135251600); inositol polyphosphate 5-phosphatase INPP5E: inpp5e; synaptojanin: 135236046, synj1.
- 1-Phosphatidyl-1D-myo-inositol 3,5-bisphosphate => 1-Phosphatidyl-1D-myo-inositol 3-phosphate. 1-Phosphatidyl-1D-myo-inositol 3,5-bisphosphate + H2O <=> 1-Phosphatidyl-1D-myo-inositol 3-phosphate + Orthophosphate (R12124, EC 3.1.3.-). Catalysed by phosphatidylinositol 3,5-bisphosphate 5-phosphatase: fig4a (135257586).
- 1-Phosphatidyl-1D-myo-inositol 4-phosphate => 1-Phosphatidyl-D-myo-inositol. 1-Phosphatidyl-1D-myo-inositol 4-phosphate + H2O <=> 1-Phosphatidyl-D-myo-inositol + Orthophosphate (R11680, EC 3.1.3.-). Catalysed by phosphatidylinositol 4-phosphatase: 135244650.
- D-myo-Inositol 1,4,5-trisphosphate => 1D-myo-Inositol 1,4-bisphosphate. D-myo-Inositol 1,4,5-trisphosphate + H2O <=> 1D-myo-Inositol 1,4-bisphosphate + Orthophosphate (R03394, EC 3.1.3.56). Catalysed by inositol polyphosphate 5-phosphatase INPP5A: inpp5a, inpp5l; inositol polyphosphate 5-phosphatase INPP5J/K: 135239657, inpp5kb, 135264700.
- 1D-myo-Inositol 1,4-bisphosphate => myo-Inositol 4-phosphate. 1D-myo-Inositol 1,4-bisphosphate + H2O <=> myo-Inositol 4-phosphate + Orthophosphate (R03393, EC 3.1.3.57). Catalysed by inositol polyphosphate 1-phosphatase: inpp1, 135250392.
- myo-Inositol 4-phosphate => myo-Inositol. myo-Inositol 4-phosphate + H2O <=> myo-Inositol + Orthophosphate (R01186, EC 3.1.3.25). Catalysed by myo-inositol-1(or 4)-monophosphatase: 135252665, 135260708.
- D-myo-Inositol 1,4,5-trisphosphate => 1D-myo-Inositol 1,4,5,6-tetrakisphosphate. ATP + D-myo-Inositol 1,4,5-trisphosphate <=> ADP + 1D-myo-Inositol 1,4,5,6-tetrakisphosphate (R05800, EC 2.7.1.151). Catalysed by inositol-polyphosphate multikinase: 135244954, ipmkb.
- 1D-myo-Inositol 1,4,5,6-tetrakisphosphate => 1D-myo-Inositol 1,3,4,5,6-pentakisphosphate. ATP + 1D-myo-Inositol 1,4,5,6-tetrakisphosphate <=> ADP + 1D-myo-Inositol 1,3,4,5,6-pentakisphosphate (R05801, EC 2.7.1.151). Catalysed by inositol-polyphosphate multikinase: 135244954, ipmkb.
- 1D-myo-Inositol 1,3,4,5-tetrakisphosphate => D-myo-Inositol 1,4,5-trisphosphate. 1D-myo-Inositol 1,3,4,5-tetrakisphosphate + H2O <=> D-myo-Inositol 1,4,5-trisphosphate + Orthophosphate (R03434, EC 3.1.3.62). Catalysed by multiple inositol-polyphosphate phosphatase / 2,3-bisphosphoglycerate 3-phosphatase: 135244999, minpp1b (135246358).
- Phytic acid => 1-Diphosinositol pentakisphosphate. ATP + Phytic acid <=> ADP + 1-Diphosinositol pentakisphosphate (R05799, EC 2.7.4.24). Catalysed by inositol-hexakisphosphate/diphosphoinositol-pentakisphosphate 1-kinase: ppip5k2 (135239872), 135242293, 135255474.
- 1-Diphosinositol pentakisphosphate => 1D-myo-Inositol 1,5-bis(diphosphate) 2,3,4,6-tetrakisphosphate. ATP + 1-Diphosinositol pentakisphosphate <=> ADP + 1D-myo-Inositol 1,5-bis(diphosphate) 2,3,4,6-tetrakisphosphate (R10548, EC 2.7.4.21). Catalysed by inositol-hexakisphosphate 5-kinase: ip6k2b (135234166), 135237171, ip6k1 (135237272).
- Phytic acid => 5-PP-InsP5. ATP + Phytic acid <=> ADP + 5-PP-InsP5 (R09087, EC 2.7.4.21). Catalysed by inositol-hexakisphosphate 5-kinase: ip6k2b, 135237171, ip6k1.
- 5-PP-InsP5 => 1D-myo-Inositol 1,5-bis(diphosphate) 2,3,4,6-tetrakisphosphate. ATP + 5-PP-InsP5 <=> ADP + 1D-myo-Inositol 1,5-bis(diphosphate) 2,3,4,6-tetrakisphosphate (R08964, EC 2.7.4.24). Catalysed by inositol-hexakisphosphate/diphosphoinositol-pentakisphosphate 1-kinase: ppip5k2, 135242293, 135255474.
- D-myo-Inositol 1,3-bisphosphate => Inositol 1-phosphate. D-myo-Inositol 1,3-bisphosphate + H2O <=> Inositol 1-phosphate + Orthophosphate (R03330, EC 3.1.3.64). Catalysed by myotubularin: mtm1, 135262347.
- D-Glucose 6-phosphate <=> 1D-myo-Inositol 3-phosphate (R07324, EC 5.5.1.4). Catalysed by myo-inositol-1-phosphate synthase: 135252355.

Modules complete in this genome:
- Inositol phosphate metabolism, PI=> PIP2 => Ins(1,4,5)P3 => Ins(1,3,4,5)P4 (M00130)
- Inositol phosphate metabolism, Ins(1,3,4,5)P4 => Ins(1,3,4)P3 => myo-inositol (M00131)
- Inositol phosphate metabolism, Ins(1,3,4)P3 => phytate (M00132)
